Vitamin B6 metabolism in Acinetobacter baumannii LAC 4
Subsystem of AGORA2 Acinetobacter baumannii LAC 4, a genome-scale metabolic model of Acinetobacter baumannii LAC 4, version 2.01. It holds 10 reactions and 7 genes.

- D-Erythrose 4-phosphate + H2O + NAD+ <=> 4-Phospho-D-erythronate + 2 H+ + NADH in the cytosol. Erythrose 4-phosphate dehydrogenase (EC 1.2.1.72), encoded by RR41_RS10005.
- 4-Phospho-D-erythronate + NAD+ <=> H+ + NADH + 2-Oxo-3-hydroxy-4-phosphobutanoate in the cytosol. Erythronate 4-phosphate (4per) dehydrogenase (EC 1.1.1.290), encoded by RR41_RS04400.
- L-glutamate + 2-Oxo-3-hydroxy-4-phosphobutanoate <=> 2-Oxoglutarate + O-Phospho-4-hydroxy-L-threonine in the cytosol. O-Phospho-4-hydroxy-L-threonine:2-oxoglutarate aminotransferase (EC 2.6.1.52), encoded by RR41_RS04525.
- H2O + O-Phospho-4-hydroxy-L-threonine => 4-Hydroxy-L-threonine + phosphate in the cytosol. 4-Hydroxy-L-threonine synthase (EC 4.2.3.1), encoded by RR41_RS17780.
- NAD+ + O-Phospho-4-hydroxy-L-threonine <=> 2-Amino-3-oxo-4-phosphonooxybutyrate + H+ + NADH in the cytosol. NAD-dependent threonine 4-phosphate dehydrogenase (EC 1.1.1.262), encoded by RR41_RS02580.
- 3-Amino-2-oxopropyl phosphate + 1-deoxy-D-xylulose 5-phosphate => 2 H2O + H+ + Pyridoxine 5-phosphate + phosphate in the cytosol. pyridoxine 5-phosphate synthase (EC 2.6.99.2), encoded by RR41_RS04870.
- O2 + Pyridoxine 5-phosphate => Hydrogen peroxide + Pyridoxal 5-phosphate in the cytosol. Pyridoxine 5-Phosphate Oxidase (EC 1.4.3.5), encoded by RR41_RS00915.
- NAD+ + Pyridoxine 5-phosphate => H+ + NADH + Pyridoxal 5-phosphate in the cytosol. pyridoxine 5-phosphate oxidase (anaerboic (EC 1.4.3.5), no gene assigned.
- Glyceraldehyde 3-phosphate + L-glutamine + D-ribulose 5-phosphate(2-) => L-glutamate + 3 H2O + H+ + phosphate + Pyridoxal 5-phosphate in the cytosol. Pyridoxine biosynthesis glutamine amidotransferase (EC 2.4.2.-), no gene assigned.
- H2O + O2 + Pyridoxamine 5-phosphate => Hydrogen peroxide + Ammonium + Pyridoxal 5-phosphate in the cytosol. Pyridoxamine 5-Phosphate Oxidase (EC 1.4.3.5), encoded by RR41_RS00915.

Genes: RR41_RS17780, RR41_RS10005, RR41_RS04525, RR41_RS00915, RR41_RS04870, RR41_RS04400, RR41_RS02580